Protein lipoylation via exogenous pathway in Paenibacillus piri

Class: Protein modification. Proteins placed by automatic annotation (unreviewed entries).

Sub-pathway: protein N(6)-(lipoyl)lysine from lipoate
Step 1 of 2: lipoate--protein ligase (EC 6.3.1.20). Genes: E1757_28945 (A0A4R5KC33)
  L-lysyl-[lipoyl-carrier protein] + (R)-lipoate + ATP = N(6)-[(R)-lipoyl]-L-lysyl-[lipoyl-carrier protein] + AMP + diphosphate + H(+) [RHEA:49288]
